Pathway: Lipoic acid metabolism - Helicoverpa armigera (cotton bollworm)
KEGG pathway haw00785
Organism: Helicoverpa armigera (cotton bollworm) (Eukaryotes > Animals > Insects > Lepidoptera)
Derived from the reference map by orthology, which does not show that the pathway is active here.
Class: Metabolism > Metabolism of cofactors and vitamins

Pyruvate oxidation, pyruvate => acetyl-CoA (module M00307, complete in this genome)
Step 1: Pyruvate + Thiamin diphosphate => 2-(alpha-Hydroxyethyl)thiamine diphosphate. Pyruvate + Thiamin diphosphate <=> 2-(alpha-Hydroxyethyl)thiamine diphosphate + CO2 (R00014, EC 1.2.4.1). Catalysed by pyruvate dehydrogenase E1 component subunit alpha: L(b002) (110376685); pyruvate dehydrogenase E1 component subunit beta: Pdhb (110375082).
Step 2: 2-(alpha-Hydroxyethyl)thiamine diphosphate + Enzyme N6-(lipoyl)lysine <=> [Dihydrolipoyllysine-residue acetyltransferase] S-acetyldihydrolipoyllysine + Thiamin diphosphate (R03270, EC 1.2.4.1). Catalysed by pyruvate dehydrogenase E1 component subunit alpha: L(b002); pyruvate dehydrogenase E1 component subunit beta: Pdhb.
Step 3: [Dihydrolipoyllysine-residue acetyltransferase] S-acetyldihydrolipoyllysine => Acetyl-CoA + Enzyme N6-(dihydrolipoyl)lysine. Acetyl-CoA + Enzyme N6-(dihydrolipoyl)lysine <=> CoA + [Dihydrolipoyllysine-residue acetyltransferase] S-acetyldihydrolipoyllysine (R02569, EC 2.3.1.12). Catalysed by pyruvate dehydrogenase E2 component (dihydrolipoyllysine-residue acetyltransferase): muc (110382237).
* Alternative to steps 1-3: Pyruvate => Acetyl-CoA. Pyruvate + CoA + NAD+ <=> Acetyl-CoA + CO2 + NADH + H+ (R00209, EC 1.2.1.104). Catalysed by pyruvate dehydrogenase E1 component subunit alpha: L(b002); pyruvate dehydrogenase E1 component subunit beta: Pdhb; dihydrolipoyl dehydrogenase: DLDH (110375297); pyruvate dehydrogenase E2 component (dihydrolipoyllysine-residue acetyltransferase): muc.
Step 4: Enzyme N6-(dihydrolipoyl)lysine <=> Enzyme N6-(lipoyl)lysine. Enzyme N6-(dihydrolipoyl)lysine + NAD+ <=> Enzyme N6-(lipoyl)lysine + NADH + H+ (R07618, EC 1.8.1.4). Catalysed by dihydrolipoyl dehydrogenase: DLDH.

Glycine cleavage system (module M00621, complete in this genome)
Step 1: Glycine + Lipoylprotein <=> [Protein]-S8-aminomethyldihydrolipoyllysine + CO2 (R03425, EC 1.4.4.2). Catalysed by glycine cleavage system P protein (glycine dehydrogenase): 110378978.
Step 2: [Protein]-S8-aminomethyldihydrolipoyllysine + Tetrahydrofolate <=> Dihydrolipoylprotein + 5,10-Methylenetetrahydrofolate + Ammonia (R04125, EC 2.1.2.10). Catalysed by glycine cleavage system T protein (aminomethyltransferase): 110376822.
Step 3: Dihydrolipoylprotein <=> Lipoylprotein. Dihydrolipoylprotein + NAD+ <=> Lipoylprotein + NADH + H+ (R03815, EC 1.8.1.4). Catalysed by dihydrolipoyl dehydrogenase: DLDH.
Step 4: From the substrate of step 2: Glycine + Tetrahydrofolate => Ammonia + 5,10-Methylenetetrahydrofolate. Glycine + Tetrahydrofolate + NAD+ <=> 5,10-Methylenetetrahydrofolate + Ammonia + CO2 + NADH + H+ (R01221, EC 1.4.1.27). Catalysed by glycine cleavage system P protein (glycine dehydrogenase): 110378978; dihydrolipoyl dehydrogenase: DLDH; glycine cleavage system T protein (aminomethyltransferase): 110376822; glycine cleavage system H protein: 110373711, 110379378.

Lipoic acid biosynthesis, animals and bacteria, octanoyl-ACP => dihydrolipoyl-H => dihydrolipoyl-E2 (module M00883, complete in this genome)
Step 1: Octanoyl-[acp] => [Glycine cleavage system H]-N6-octanoyl-L-lysine. Octanoyl-[acp] + Glycine cleavage system H <=> [Glycine cleavage system H]-N6-octanoyl-L-lysine + Acyl-carrier protein (R12428, EC 2.3.1.181). Catalysed by lipoyl(octanoyl) transferase 2: Lipt2 (110384168).
Step 2: [Glycine cleavage system H]-N6-octanoyl-L-lysine => Dihydrolipoylprotein. [Glycine cleavage system H]-N6-octanoyl-L-lysine + [Fe-S] cluster scaffold protein carrying a [4Fe-4S]2+ cluster + 2 S-Adenosyl-L-methionine + 2 Reduced [2Fe-2S] ferredoxin + 8 H+ <=> Dihydrolipoylprotein + [Fe-S] cluster scaffold protein + 2 Hydrogen sulfide + 4 Fe2+ + 2 L-Methionine + 2 5'-Deoxyadenosine + 2 Oxidized [2Fe-2S] ferredoxin (R12424, EC 2.8.1.8). Catalysed by lipoyl synthase: Las (110375202).
Step 3: Dihydrolipoylprotein => Enzyme N6-(dihydrolipoyl)lysine. Dihydrolipoylprotein + Lipoyl-carrier protein E2 <=> Glycine cleavage system H + Enzyme N6-(dihydrolipoyl)lysine (R12432, EC 2.3.1.204). Catalysed by lipoyltransferase 1: Lipt1 (110377750).

Lipoic acid biosynthesis, plants and bacteria, octanoyl-ACP => dihydrolipoyl-E2/H (module M00881, partly present)
Step 1: Octanoyl-[acp] => [Lipoyl-carrier protein E2]-N6-octanoyl-L-lysine. Octanoyl-[acp] + Lipoyl-carrier protein E2 <=> [Lipoyl-carrier protein E2]-N6-octanoyl-L-lysine + Acyl-carrier protein (R12427, EC 2.3.1.181). Catalysed by lipoyltransferase 1: Lipt1.
Step 2: [Lipoyl-carrier protein E2]-N6-octanoyl-L-lysine => Enzyme N6-(dihydrolipoyl)lysine. [Lipoyl-carrier protein E2]-N6-octanoyl-L-lysine + [Fe-S] cluster scaffold protein carrying a [4Fe-4S]2+ cluster + 2 S-Adenosyl-L-methionine + 2 Reduced [2Fe-2S] ferredoxin + 8 H+ <=> Enzyme N6-(dihydrolipoyl)lysine + [Fe-S] cluster scaffold protein + 2 Hydrogen sulfide + 4 Fe2+ + 2 L-Methionine + 2 5'-Deoxyadenosine + 2 Oxidized [2Fe-2S] ferredoxin (R12423, EC 2.8.1.8). Catalysed by lipoyl synthase: Las.
Step 3: From the substrate of step 1: Octanoyl-[acp] => [Glycine cleavage system H]-N6-octanoyl-L-lysine. Reaction R12428 (Lipt2), as in step 1 of module M00883.
Step 4: [Glycine cleavage system H]-N6-octanoyl-L-lysine => Dihydrolipoylprotein. Reaction R12424 (Las), as in step 2 of module M00883.

Further reactions
* Links Enzyme N6-(dihydrolipoyl)lysine + 2-Methylpropanoyl-CoA and [Dihydrolipoyllysine-residue (2-methylpropanoyl)transferase] S-(2-methylpropanoyl)dihydrolipoyllysine. 2-Methylpropanoyl-CoA + Enzyme N6-(dihydrolipoyl)lysine <=> CoA + [Dihydrolipoyllysine-residue (2-methylpropanoyl)transferase] S-(2-methylpropanoyl)dihydrolipoyllysine (R02662, EC 2.3.1.168). Catalysed by 2-oxoisovalerate dehydrogenase E2 component (dihydrolipoyl transacylase): Dbct (110384091).
* Links Enzyme N6-(dihydrolipoyl)lysine + (S)-2-Methylbutanoyl-CoA and [Dihydrolipoyllysine-residue (2-methylpropanoyl)transferase] S-(2-methylbutanoyl)dihydrolipoyllysine. (S)-2-Methylbutanoyl-CoA + Enzyme N6-(dihydrolipoyl)lysine <=> CoA + [Dihydrolipoyllysine-residue (2-methylpropanoyl)transferase] S-(2-methylbutanoyl)dihydrolipoyllysine (R03174, EC 2.3.1.168). Catalysed by 2-oxoisovalerate dehydrogenase E2 component (dihydrolipoyl transacylase): Dbct.
* Links Enzyme N6-(dihydrolipoyl)lysine + 3-Methylbutanoyl-CoA and [Dihydrolipoyllysine-residue (2-methylpropanoyl)transferase] S-(3-methylbutanoyl)dihydrolipoyllysine. 3-Methylbutanoyl-CoA + Enzyme N6-(dihydrolipoyl)lysine <=> CoA + [Dihydrolipoyllysine-residue (2-methylpropanoyl)transferase] S-(3-methylbutanoyl)dihydrolipoyllysine (R04097, EC 2.3.1.168). Catalysed by 2-oxoisovalerate dehydrogenase E2 component (dihydrolipoyl transacylase): Dbct.
* Links Thiamin diphosphate + 3-Methyl-2-oxobutanoic acid and 2-Methyl-1-hydroxypropyl-ThPP. 3-Methyl-2-oxobutanoic acid + Thiamin diphosphate <=> 2-Methyl-1-hydroxypropyl-ThPP + CO2 (R07599, EC 1.2.4.4). Catalysed by 2-oxoisovalerate dehydrogenase E1 component subunit alpha: BckdhA (135117111); 2-oxoisovalerate dehydrogenase E1 component subunit beta: BckdhB (110378583).
* Links 2-Methyl-1-hydroxypropyl-ThPP + Enzyme N6-(lipoyl)lysine and Thiamin diphosphate + [Dihydrolipoyllysine-residue (2-methylpropanoyl)transferase] S-(2-methylpropanoyl)dihydrolipoyllysine. 2-Methyl-1-hydroxypropyl-ThPP + Enzyme N6-(lipoyl)lysine <=> [Dihydrolipoyllysine-residue (2-methylpropanoyl)transferase] S-(2-methylpropanoyl)dihydrolipoyllysine + Thiamin diphosphate (R07600, EC 1.2.4.4). Catalysed by 2-oxoisovalerate dehydrogenase E1 component subunit alpha: BckdhA; 2-oxoisovalerate dehydrogenase E1 component subunit beta: BckdhB.
* Links Thiamin diphosphate + 4-Methyl-2-oxopentanoate and 3-Methyl-1-hydroxybutyl-ThPP. 4-Methyl-2-oxopentanoate + Thiamin diphosphate <=> 3-Methyl-1-hydroxybutyl-ThPP + CO2 (R07601, EC 1.2.4.4). Catalysed by 2-oxoisovalerate dehydrogenase E1 component subunit alpha: BckdhA; 2-oxoisovalerate dehydrogenase E1 component subunit beta: BckdhB.
* Links 3-Methyl-1-hydroxybutyl-ThPP + Enzyme N6-(lipoyl)lysine and Thiamin diphosphate + [Dihydrolipoyllysine-residue (2-methylpropanoyl)transferase] S-(3-methylbutanoyl)dihydrolipoyllysine. 3-Methyl-1-hydroxybutyl-ThPP + Enzyme N6-(lipoyl)lysine <=> [Dihydrolipoyllysine-residue (2-methylpropanoyl)transferase] S-(3-methylbutanoyl)dihydrolipoyllysine + Thiamin diphosphate (R07602, EC 1.2.4.4). Catalysed by 2-oxoisovalerate dehydrogenase E1 component subunit alpha: BckdhA; 2-oxoisovalerate dehydrogenase E1 component subunit beta: BckdhB.
* Links Thiamin diphosphate + (S)-3-Methyl-2-oxopentanoic acid and 2-Methyl-1-hydroxybutyl-ThPP. (S)-3-Methyl-2-oxopentanoic acid + Thiamin diphosphate <=> 2-Methyl-1-hydroxybutyl-ThPP + CO2 (R07603, EC 1.2.4.4). Catalysed by 2-oxoisovalerate dehydrogenase E1 component subunit alpha: BckdhA; 2-oxoisovalerate dehydrogenase E1 component subunit beta: BckdhB.
* Links 2-Methyl-1-hydroxybutyl-ThPP + Enzyme N6-(lipoyl)lysine and Thiamin diphosphate + [Dihydrolipoyllysine-residue (2-methylpropanoyl)transferase] S-(2-methylbutanoyl)dihydrolipoyllysine. 2-Methyl-1-hydroxybutyl-ThPP + Enzyme N6-(lipoyl)lysine <=> [Dihydrolipoyllysine-residue (2-methylpropanoyl)transferase] S-(2-methylbutanoyl)dihydrolipoyllysine + Thiamin diphosphate (R07604, EC 1.2.4.4). Catalysed by 2-oxoisovalerate dehydrogenase E1 component subunit alpha: BckdhA; 2-oxoisovalerate dehydrogenase E1 component subunit beta: BckdhB.
* Thiamin diphosphate + 2-Oxoadipate => 4-Carboxy-1-hydroxybutyryl-ThPP. 2-Oxoadipate + Thiamin diphosphate <=> 4-Carboxy-1-hydroxybutyryl-ThPP + CO2 (R13166, EC 1.2.4.-). Catalysed by 2-oxoadipate dehydrogenase E1 component: 110375316.
* 4-Carboxy-1-hydroxybutyryl-ThPP + Enzyme N6-(lipoyl)lysine <=> [Dihydrolipoyllysine-residue succinyltransferase] S-glutaryldihydrolipoyllysine + Thiamin diphosphate (R13167, EC 1.2.4.-). Catalysed by 2-oxoadipate dehydrogenase E1 component: 110375316.
* [Dihydrolipoyllysine-residue succinyltransferase] S-glutaryldihydrolipoyllysine => Enzyme N6-(dihydrolipoyl)lysine + Glutaryl-CoA. Glutaryl-CoA + Enzyme N6-(dihydrolipoyl)lysine <=> CoA + [Dihydrolipoyllysine-residue succinyltransferase] S-glutaryldihydrolipoyllysine (R02571, EC 2.3.1.61). Catalysed by 2-oxoglutarate dehydrogenase E2 component (dihydrolipoamide succinyltransferase): 110380808, 110382131.
* [Dihydrolipoyllysine-residue succinyltransferase] S-succinyldihydrolipoyllysine => Succinyl-CoA + Enzyme N6-(dihydrolipoyl)lysine. Succinyl-CoA + Enzyme N6-(dihydrolipoyl)lysine <=> CoA + [Dihydrolipoyllysine-residue succinyltransferase] S-succinyldihydrolipoyllysine (R02570, EC 2.3.1.61). Catalysed by 2-oxoglutarate dehydrogenase E2 component (dihydrolipoamide succinyltransferase): 110380808, 110382131.
* Lipoyl-AMP => Enzyme N6-(lipoyl)lysine. Lipoyl-AMP + Lipoyl-carrier protein E2 <=> Enzyme N6-(lipoyl)lysine + AMP (R12450). Catalysed by lipoyltransferase 1: Lipt1.

Modules complete in this genome
* Glycine cleavage system (M00621)
* Pyruvate oxidation, pyruvate => acetyl-CoA (M00307)
* Lipoic acid biosynthesis, eukaryotes, octanoyl-ACP => dihydrolipoyl-H (M00882)
* Lipoic acid biosynthesis, animals and bacteria, octanoyl-ACP => dihydrolipoyl-H => dihydrolipoyl-E2 (M00883)
